Fatty acid metabolism in Lachancea fermentati
Subsystem of Lachancea_fermentati (Yeast-Species-GEMs, models), a genome-scale metabolic model of Lachancea fermentati. It holds 93 reactions and 17 genes.

reaction | equation | compartment | EC | gene rule | PMID
r_0100: acetyl-CoA C-acyltransferase (palmitoyl-CoA) | 3-oxooctadecanoyl-CoA + CoA -> acetyl-CoA + palmitoyl-CoA | peroxisome | 2.3.1.16 | A0A1G4ME44_LACFM | -
r_0123: acyl-CoA oxidase (hexadecanoyl-CoA) | oxygen + palmitoyl-CoA -> hexadec-2-enoyl-CoA + hydrogen peroxide | peroxisome | 1.3.3.6 | A0A1G4MGK9_LACFM | -
r_0402: fatty-acid--CoA ligase (hexadecanoate) | ATP + CoA + palmitate <-> AMP + diphosphate + palmitoyl-CoA | peroxisome | 6.2.1.3 | A0A1G4MEW0_LACFM | -
r_0101: acetyl-CoA C-acyltransferase (tetracosanoyl-CoA) | 3-oxohexacosanoyl-CoA + CoA -> acetyl-CoA + tetracosanoyl-CoA | peroxisome | 2.3.1.16 | A0A1G4ME44_LACFM | -
r_2241: acyl-CoA oxidase (tetracosanoyl-CoA) | oxygen + tetracosanoyl-CoA -> hydrogen peroxide + trans-tetracos-2-enoyl-CoA | peroxisome | 1.3.3.6 | A0A1G4MGK9_LACFM | -
r_0102: acetyl-CoA C-acyltransferase (myristoyl-CoA) | 3-oxopalmitoyl-CoA + CoA -> acetyl-CoA + myristoyl-CoA | peroxisome | 2.3.1.16 | A0A1G4ME44_LACFM | -
r_0125: acyl-CoA oxidase (tetradecanoyl-CoA) | myristoyl-CoA + oxygen -> hydrogen peroxide + trans-tetradec-2-enoyl-CoA | peroxisome | 1.3.3.6 | A0A1G4MGK9_LACFM | -
r_0412: fatty-acid--CoA ligase (tetradecanoate) | ATP + CoA + myristate <-> AMP + diphosphate + myristoyl-CoA | peroxisome | 6.2.1.3 | A0A1G4MEW0_LACFM | -
r_0103: acetyl-CoA C-acetyltransferase | 2 acetyl-CoA <-> acetoacetyl-CoA + CoA | cytoplasm | 2.3.1.9 | A0A1G4MJJ4_LACFM | -
r_0104: acetyl-CoA C-acetyltransferase | 2 acetyl-CoA <-> acetoacetyl-CoA + CoA | mitochondrion | 2.3.1.9 | A0A1G4MJJ4_LACFM | -
r_0105: acetyl-CoA C-acyltransferase (lauroyl-CoA) | 3-oxotetradecanoyl-CoA + CoA -> acetyl-CoA + lauroyl-CoA | peroxisome | 2.3.1.16 | A0A1G4ME44_LACFM | -
r_0121: acyl-CoA oxidase (dodecanoyl-CoA) | lauroyl-CoA + oxygen -> hydrogen peroxide + trans-dodec-2-enoyl-CoA | peroxisome | 1.3.3.6 | A0A1G4MGK9_LACFM | -
r_0400: fatty-acid--CoA ligase (dodecanoate) | ATP + CoA + laurate <-> AMP + diphosphate + lauroyl-CoA | peroxisome | 6.2.1.3 | A0A1G4MEW0_LACFM | -
r_0106: acetyl-CoA C-acyltransferase (octanoyl-CoA) | 3-oxodecanoyl-CoA + CoA -> acetyl-CoA + octanoyl-CoA | peroxisome | 2.3.1.16 | A0A1G4ME44_LACFM | -
r_0410: fatty-acid--CoA ligase (octanoate) | ATP + CoA + octanoate <-> AMP + diphosphate + octanoyl-CoA | peroxisome | 6.2.1.3 | A0A1G4MEW0_LACFM | -
r_2238: acyl-CoA oxidase (octanoyl-CoA) | octanoyl-CoA + oxygen -> hydrogen peroxide + trans-oct-2-enoyl-CoA | peroxisome | 1.3.3.6 | A0A1G4MGK9_LACFM | -
r_0107: acetyl-CoA C-acyltransferase (decanoyl-CoA) | 3-oxolauroyl-CoA + CoA -> acetyl-CoA + decanoyl-CoA | peroxisome | 2.3.1.16 | A0A1G4ME44_LACFM | -
r_0120: acyl-CoA oxidase (decanoyl-CoA) | decanoyl-CoA + oxygen -> hydrogen peroxide + trans-dec-2-enoyl-CoA | peroxisome | 1.3.3.6 | A0A1G4MGK9_LACFM | -
r_0399: fatty-acid--CoA ligase (decanoate) | ATP + CoA + decanoate <-> AMP + decanoyl-CoA + diphosphate | peroxisome | 6.2.1.3 | A0A1G4MEW0_LACFM | -
r_0108: acetyl-Coa carboxylase | acetyl-CoA + ATP + bicarbonate -> ADP + H+ + malonyl-CoA + phosphate | mitochondrion | 6.3.4.14, 6.4.1.2 | A0A1G4M8Z8_LACFM | -
r_0109: acetyl-CoA carboxylase, reaction | acetyl-CoA + ATP + bicarbonate -> ADP + H+ + malonyl-CoA + phosphate | cytoplasm | 6.3.4.14 | A0A1G4M7N9_LACFM and A0A1G4M8Z8_LACFM | -
r_2140: fatty-acyl-CoA synthase (n-C16:0CoA) | acetyl-CoA + 21 H+ + 7 malonyl-CoA + 14 NADPH -> 7 CO2 + 7 CoA + 7 H2O + 14 NADP(+) + palmitoyl-CoA | cytoplasm | 2.3.1.86 | (A0A1G4MD45_LACFM and A0A1G4MDX6_LACFM) or (A0A1G4MD45_LACFM and A0A1G4M967_LACFM) | -
r_2141: fatty-acyl-CoA synthase (n-C18:0CoA) | acetyl-CoA + 24 H+ + 8 malonyl-CoA + 16 NADPH -> 8 CO2 + 8 CoA + 8 H2O + 16 NADP(+) + stearoyl-CoA | cytoplasm | 2.3.1.86 | (A0A1G4MD45_LACFM and A0A1G4MDX6_LACFM) or (A0A1G4MD45_LACFM and A0A1G4M967_LACFM) | -
r_0122: acyl-CoA oxidase (hexacosanoyl-CoA) | hexacosanoyl-CoA + oxygen -> hydrogen peroxide + trans-hexacos-2-enoyl-CoA | peroxisome | 1.3.3.6 | A0A1G4MGK9_LACFM | -
r_2145: 3-oxoacyl-ACP reductase (3-hydroxybutanoyl-ACP) | H+ + NADPH + acetoacetyl-ACP -> NADP(+) + 3-hydroxybutanoyl-ACP | mitochondrion | 1.1.1.100 | A0A1G4MFA5_LACFM | -
r_2146: 3-oxoacyl-ACP reductase (3-hydroxyhexanoyl-ACP) | H+ + NADPH + 3-oxo-hexanoyl-ACP -> NADP(+) + 3-hydroxyhexanoyl-ACP | mitochondrion | 1.1.1.100 | A0A1G4MFA5_LACFM | -
r_2147: 3-oxoacyl-ACP reductase (3-hydroxyoctanoyl-ACP) | H+ + NADPH + 3-oxo-octanoyl-ACP -> NADP(+) + 3-hydroxyoctanoyl-ACP | mitochondrion | 1.1.1.100 | A0A1G4MFA5_LACFM | -
r_2151: enoyl-ACP reductase (butanoyl-ACP) | H+ + NADPH + trans-but-2-enoyl-ACP -> NADP(+) + butanoyl-ACP | mitochondrion | 1.3.1.104 | A0A1G4MCS3_LACFM | -
r_2152: enoyl-ACP reductase (hexanoyl-ACP) | H+ + NADPH + trans-hex-2-enoyl-ACP -> NADP(+) + hexanoyl-ACP | mitochondrion | 1.3.1.104 | A0A1G4MCS3_LACFM | -
r_2153: enoyl-ACP reductase (octanoyl-ACP) | H+ + NADPH + trans-oct-2-enoyl-ACP -> NADP(+) + octanoyl-ACP | mitochondrion | 1.3.1.104 | A0A1G4MCS3_LACFM | -
r_2168: B-hydroxyacyl-CoA dehydratase (trans-tetradec-2-enoyl-CoA) | (S)-3-hydroxytetradecanoyl-CoA <-> H2O + trans-tetradec-2-enoyl-CoA | endoplasmic reticulum membrane | 4.2.1.134 | A0A1G4MA97_LACFM | -
r_2175: trans-2-enoyl-CoA reductase (n-C14:0CoA) | H+ + NADPH + trans-tetradec-2-enoyl-CoA -> myristoyl-CoA + NADP(+) | endoplasmic reticulum membrane | 1.3.1.93 | A0A1G4MFP8_LACFM | -
r_2195: fatty-acid--CoA ligase (tetradecanoate), ER membrane | CoA + ATP + myristate <-> myristoyl-CoA + AMP + diphosphate | endoplasmic reticulum membrane | 6.2.1.3 | A0A1G4MIH6_LACFM | -
r_2169: B-hydroxyacyl-CoA dehydratase (trans-hexadec-2-enoyl-CoA) | (S)-3-hydroxypalmitoyl-CoA <-> H2O + trans-hexadec-2-enoyl-CoA | endoplasmic reticulum membrane | 4.2.1.134 | A0A1G4MA97_LACFM | -
r_2176: trans-2-enoyl-CoA reductase (n-C16:0CoA) | H+ + NADPH + trans-hexadec-2-enoyl-CoA -> palmitoyl-CoA + NADP(+) | endoplasmic reticulum membrane | 1.3.1.93 | A0A1G4MFP8_LACFM | -
r_2156: elongase II (3-oxooctadecanoyl-CoA) | malonyl-CoA + H+ + palmitoyl-CoA -> CO2 + CoA + 3-oxooctadecanoyl-CoA | endoplasmic reticulum membrane | 2.3.1.199 | A0A1G4MHC4_LACFM | -
r_2182: palmitoyl-CoA desaturase (n-C16:0CoA -> n-C16:1CoA), ER membrane | H+ + palmitoyl-CoA + oxygen + NADH -> 2 H2O + palmitoleoyl-CoA(4-) + NAD | endoplasmic reticulum membrane | 1.14.19.1 | A0A1G4M9T2_LACFM | -
r_2197: fatty-acid--CoA ligase (hexadecenoate), ER membrane | CoA + ATP + palmitoleate <-> palmitoleoyl-CoA(4-) + AMP + diphosphate | endoplasmic reticulum membrane | 6.2.1.3 | A0A1G4MIH6_LACFM | -
r_2196: fatty-acid--CoA ligase (hexadecanoate), ER membrane | CoA + ATP + palmitate <-> palmitoyl-CoA + AMP + diphosphate | endoplasmic reticulum membrane | 6.2.1.3 | A0A1G4MIH6_LACFM | -
r_2170: B-hydroxyacyl-CoA dehydratase (trans-octadec-2-enoyl-CoA) | 3-hydroxyoctadecanoyl-CoA <-> H2O + trans-octadec-2-enoyl-CoA | endoplasmic reticulum membrane | 4.2.1.134 | A0A1G4MA97_LACFM | -
r_2177: trans-2-enoyl-CoA reductase (n-C18:0CoA) | H+ + NADPH + trans-octadec-2-enoyl-CoA -> stearoyl-CoA + NADP(+) | endoplasmic reticulum membrane | 1.3.1.93 | A0A1G4MFP8_LACFM | -
r_2157: elongase II or III (3-oxoicosanoyl-CoA) | malonyl-CoA + H+ + stearoyl-CoA -> CO2 + CoA + 3-oxoicosanoyl-CoA | endoplasmic reticulum membrane | 2.3.1.199 | A0A1G4MHC4_LACFM or A0A1G4MDB4_LACFM | -
r_2183: stearoyl-CoA desaturase (n-C18:0CoA -> n-C18:1CoA), ER membrane | H+ + stearoyl-CoA + oxygen + NADH -> 2 H2O + NAD + oleoyl-CoA | endoplasmic reticulum membrane | 1.14.19.1 | A0A1G4M9T2_LACFM | -
r_2199: fatty-acid--CoA ligase (octadecenoate), ER membrane | CoA + ATP + oleate <-> oleoyl-CoA + AMP + diphosphate | endoplasmic reticulum membrane | 6.2.1.3 | A0A1G4MIH6_LACFM | -
r_2198: fatty-acid--CoA ligase (octadecanoate), ER membrane | CoA + ATP + stearate <-> stearoyl-CoA + AMP + diphosphate | endoplasmic reticulum membrane | 6.2.1.3 | A0A1G4MIH6_LACFM | -
r_2171: B-hydroxyacyl-CoA dehydratase (trans-icos-2-enoyl-CoA) | 3-hydroxyicosanoyl-CoA <-> H2O + trans-icos-2-enoyl-CoA | endoplasmic reticulum membrane | 4.2.1.134 | A0A1G4MA97_LACFM | -
r_2178: trans-2-enoyl-CoA reductase (n-C20:0CoA) | H+ + NADPH + trans-icos-2-enoyl-CoA -> icosanoyl-CoA + NADP(+) | endoplasmic reticulum membrane | 1.3.1.93 | A0A1G4MFP8_LACFM | -
r_2158: elongase II or III (3-oxodocosanoyl-CoA) | malonyl-CoA + H+ + icosanoyl-CoA -> CO2 + CoA + 3-oxodocosanoyl-CoA | endoplasmic reticulum membrane | 2.3.1.199 | A0A1G4MHC4_LACFM or A0A1G4MDB4_LACFM | -
r_2172: B-hydroxyacyl-CoA dehydratase (trans-docos-2-enoyl-CoA) | 3-hydroxydocosanoyl-CoA <-> H2O + trans-docos-2-enoyl-CoA | endoplasmic reticulum membrane | 4.2.1.134 | A0A1G4MA97_LACFM | -
r_2179: trans-2-enoyl-CoA reductase (n-C22:0CoA) | H+ + NADPH + trans-docos-2-enoyl-CoA -> docosanoyl-CoA + NADP(+) | endoplasmic reticulum membrane | 1.3.1.93 | A0A1G4MFP8_LACFM | -
r_2159: elongase II or III (3-oxotetracosanoyl-CoA) | malonyl-CoA + H+ + docosanoyl-CoA -> CO2 + CoA + 3-oxotetracosanoyl-CoA | endoplasmic reticulum membrane | 2.3.1.199 | A0A1G4MHC4_LACFM or A0A1G4MDB4_LACFM | -
r_2173: B-hydroxyacyl-CoA dehydratase (trans-tetracos-2-enoyl-CoA) | 3-hydroxytetracosanoyl-CoA <-> H2O + trans-tetracos-2-enoyl-CoA | endoplasmic reticulum membrane | 4.2.1.134 | A0A1G4MA97_LACFM | -
r_2180: trans-2-enoyl-CoA reductase (n-C24:0CoA) | H+ + NADPH + trans-tetracos-2-enoyl-CoA -> tetracosanoyl-CoA + NADP(+) | endoplasmic reticulum membrane | 1.3.1.93 | A0A1G4MFP8_LACFM | -
r_2160: elongase III (3-oxohexacosanoyl-CoA) | malonyl-CoA + H+ + tetracosanoyl-CoA -> CO2 + CoA + 3-oxohexacosanoyl-CoA | endoplasmic reticulum membrane | 2.3.1.199 | A0A1G4MDB4_LACFM | -
r_2174: B-hydroxyacyl-CoA dehydratase (trans-hexacos-2-enoyl-CoA) | (S)-3-hydroxyhexacosanoyl-CoA <-> H2O + trans-hexacos-2-enoyl-CoA | endoplasmic reticulum membrane | 4.2.1.134 | A0A1G4MA97_LACFM | -
r_2181: trans-2-enoyl-CoA reductase (n-C26:0CoA) | H+ + NADPH + trans-hexacos-2-enoyl-CoA -> NADP(+) + hexacosanoyl-CoA | endoplasmic reticulum membrane | 1.3.1.93 | A0A1G4MFP8_LACFM | -
r_2194: fatty-acid--CoA ligase (dodecanoate), ER membrane | CoA + ATP + laurate <-> lauroyl-CoA + AMP + diphosphate | endoplasmic reticulum membrane | 6.2.1.3 | A0A1G4MIH6_LACFM | -
r_2200: fatty-acid--CoA ligase (dodecanoate), lipid particle | CoA + ATP + laurate <-> diphosphate + AMP + lauroyl-CoA | lipid particle | 6.2.1.3 | A0A1G4MIH6_LACFM | -
r_2201: fatty-acid--CoA ligase (tetradecanoate), lipid particle | CoA + ATP + myristate <-> diphosphate + AMP + myristoyl-CoA | lipid particle | 6.2.1.3 | A0A1G4MIH6_LACFM | -
r_2202: fatty-acid--CoA ligase (hexadecanoate), lipid particle | CoA + ATP + palmitate <-> diphosphate + AMP + palmitoyl-CoA | lipid particle | 6.2.1.3 | A0A1G4MIH6_LACFM | -
r_2203: fatty-acid--CoA ligase (hexadecenoate), lipid particle | CoA + ATP + palmitoleate <-> diphosphate + AMP + palmitoleoyl-CoA(4-) | lipid particle | 6.2.1.3 | A0A1G4MIH6_LACFM | -
r_2204: fatty-acid--CoA ligase (octadecanoate), lipid particle | CoA + ATP + stearate <-> diphosphate + AMP + stearoyl-CoA | lipid particle | 6.2.1.3 | A0A1G4MIH6_LACFM | -
r_2205: fatty-acid--CoA ligase (octadecenoate), lipid particle | CoA + ATP + oleate <-> diphosphate + AMP + oleoyl-CoA | lipid particle | 6.2.1.3 | A0A1G4MIH6_LACFM | -
r_2206: fatty-acid--CoA ligase (hexadecenoate), peroxisome | ATP + CoA + palmitoleate <-> AMP + diphosphate + palmitoleoyl-CoA(4-) | peroxisome | 6.2.1.3 | A0A1G4MEW0_LACFM | -
r_2242: acyl-CoA oxidase (palmitoleoyl-CoA) | oxygen + palmitoleoyl-CoA(4-) -> hydrogen peroxide + trans-2,cis-9-hexadecadienoyl-CoA | peroxisome | 1.3.3.6 | A0A1G4MGK9_LACFM | -
r_2207: fatty-acid--CoA ligase (octadecanoate), peroxisome | ATP + CoA + stearate <-> AMP + diphosphate + stearoyl-CoA | peroxisome | 6.2.1.3 | A0A1G4MEW0_LACFM | -
r_0124: acyl-CoA oxidase (octadecanoyl-CoA) | oxygen + stearoyl-CoA -> hydrogen peroxide + trans-octadec-2-enoyl-CoA | peroxisome | 1.3.3.6 | A0A1G4MGK9_LACFM | -
r_2208: fatty-acid--CoA ligase (octadecenoate), peroxisome | ATP + CoA + oleate <-> AMP + diphosphate + oleoyl-CoA | peroxisome | 6.2.1.3 | A0A1G4MEW0_LACFM | -
r_2245: acyl-CoA oxidase (oleoyl-CoA) | oleoyl-CoA + oxygen -> hydrogen peroxide + trans-2,cis-9-octadecadienoyl-CoA | peroxisome | 1.3.3.6 | A0A1G4MGK9_LACFM | -
r_2209: fatty-acid--CoA ligase (arachidate), cell envelope | ATP + CoA + arachidate <-> AMP + diphosphate + icosanoyl-CoA | cell envelope | 6.2.1.3 | A0A1G4MIH6_LACFM | -
r_2210: fatty-acid--CoA ligase (behenate), cell envelope | ATP + CoA + behenate <-> AMP + diphosphate + docosanoyl-CoA | cell envelope | 6.2.1.3 | A0A1G4MIH6_LACFM | -
r_2211: fatty-acid--CoA ligase (lignoceric acid), cell envelope | ATP + CoA + lignoceric acid <-> AMP + diphosphate + tetracosanoyl-CoA | cell envelope | 6.2.1.3 | A0A1G4MIH6_LACFM | -
r_2212: fatty-acid--CoA ligase (cerotic acid), cell envelope | ATP + CoA + cerotic acid <-> AMP + diphosphate + hexacosanoyl-CoA | cell envelope | 6.2.1.3 | A0A1G4MIH6_LACFM | -
r_2283: acetyl-CoA C-acyltransferase (acetyl-CoA) | CoA + acetoacetyl-CoA -> 2 acetyl-CoA | peroxisome | 2.3.1.16 | A0A1G4ME44_LACFM | -
r_2284: acetyl-CoA C-acyltransferase (butanoyl-CoA) | CoA + 3-oxohexanoyl-CoA -> acetyl-CoA + butanoyl-CoA | peroxisome | 2.3.1.16 | A0A1G4ME44_LACFM | -
r_2236: acyl-CoA oxidase (butanoyl-CoA) | oxygen + butanoyl-CoA -> hydrogen peroxide + but-2-enoyl-CoA | peroxisome | 1.3.3.6 | A0A1G4MGK9_LACFM | -
r_2285: acetyl-CoA C-acyltransferase (hexanoyl-CoA) | CoA + 3-oxooctanoyl-CoA -> acetyl-CoA + hexanoyl-CoA | peroxisome | 2.3.1.16 | A0A1G4ME44_LACFM | -
r_2237: acyl-CoA oxidase (hexanoyl-CoA) | oxygen + hexanoyl-CoA -> hydrogen peroxide + trans-hex-2-enoyl-CoA | peroxisome | 1.3.3.6 | A0A1G4MGK9_LACFM | -
r_2286: acetyl-CoA C-acyltransferase (stearoyl-CoA) | CoA + 3-oxoicosanoyl-CoA -> acetyl-CoA + stearoyl-CoA | peroxisome | 2.3.1.16 | A0A1G4ME44_LACFM | -
r_2287: acetyl-CoA C-acyltransferase (icosanoyl-CoA) | CoA + 3-oxodocosanoyl-CoA -> acetyl-CoA + icosanoyl-CoA | peroxisome | 2.3.1.16 | A0A1G4ME44_LACFM | -
r_2239: acyl-CoA oxidase (icosanoyl-CoA) | oxygen + icosanoyl-CoA -> hydrogen peroxide + trans-icos-2-enoyl-CoA | peroxisome | 1.3.3.6 | A0A1G4MGK9_LACFM | -
r_2288: acetyl-CoA C-acyltransferase (docosanoyl-CoA) | CoA + 3-oxotetracosanoyl-CoA -> acetyl-CoA + docosanoyl-CoA | peroxisome | 2.3.1.16 | A0A1G4ME44_LACFM | -
r_2240: acyl-CoA oxidase (docosanoyl-CoA) | oxygen + docosanoyl-CoA -> hydrogen peroxide + trans-docos-2-enoyl-CoA | peroxisome | 1.3.3.6 | A0A1G4MGK9_LACFM | -
r_2289: acetyl-CoA C-acyltransferase (cis-tetradec-7-enoyl-CoA) | CoA + 3-oxo-cis-hexadec-9-enoyl-CoA -> acetyl-CoA + cis-tetradec-7-enoyl-CoA | peroxisome | 2.3.1.16 | A0A1G4ME44_LACFM | -
r_2243: acyl-CoA oxidase (cis-tetradec-7-enoyl-CoA) | oxygen + cis-tetradec-7-enoyl-CoA -> hydrogen peroxide + trans-2,cis-7-tetradecadienoyl-CoA | peroxisome | 1.3.3.6 | A0A1G4MGK9_LACFM | -
r_2290: acetyl-CoA C-acyltransferase (cis-dodec-5-enoyl-CoA) | CoA + 3-oxo-cis-tetradec-7-enoyl-CoA -> acetyl-CoA + cis-dodec-5-enoyl-CoA | peroxisome | 2.3.1.16 | A0A1G4ME44_LACFM | -
r_2244: acyl-CoA oxidase (cis-dodec-5-enoyl-CoA) | oxygen + cis-dodec-5-enoyl-CoA -> hydrogen peroxide + trans-2,cis-5-dodecadienoyl-CoA | peroxisome | 1.3.3.6 | A0A1G4MGK9_LACFM | -
r_2291: acetyl-CoA C-acyltransferase (cis-dec-3-enoyl-CoA) | CoA + 3-oxo-cis-dodec-5-enoyl-CoA -> acetyl-CoA + cis-dec-3-enoyl-CoA | peroxisome | 2.3.1.16 | A0A1G4ME44_LACFM | -
r_2292: acetyl-CoA C-acyltransferase (cis-hexadec-7-enoyl-CoA) | CoA + 3-oxo-cis-octadec-9-enoyl-CoA -> acetyl-CoA + cis-hexadec-7-enoyl-CoA | peroxisome | 2.3.1.16 | A0A1G4ME44_LACFM | -
r_2246: acyl-CoA oxidase (cis-hexadec-7-enoyl-CoA) | oxygen + cis-hexadec-7-enoyl-CoA -> hydrogen peroxide + trans-2,cis-7-hexadecadienoyl-CoA | peroxisome | 1.3.3.6 | A0A1G4MGK9_LACFM | -
r_2293: acetyl-CoA C-acyltransferase (cis-tetradec-5-enoyl-CoA) | CoA + 3-oxo-cis-hexadec-7-enoyl-CoA -> acetyl-CoA + cis-tetradec-5-enoyl-CoA | peroxisome | 2.3.1.16 | A0A1G4ME44_LACFM | -
r_2247: acyl-CoA oxidase (cis-tetradec-5-enoyl-CoA) | oxygen + cis-tetradec-5-enoyl-CoA -> hydrogen peroxide + trans-2,cis-5-tetradecadienoyl-CoA | peroxisome | 1.3.3.6 | A0A1G4MGK9_LACFM | -
r_2294: acetyl-CoA C-acyltransferase (cis-dodec-3-enoyl-CoA) | CoA + 3-oxo-cis-tetradec-5-enoyl-CoA -> acetyl-CoA + cis-dodec-3-enoyl-CoA | peroxisome | 2.3.1.16 | A0A1G4ME44_LACFM | -